A KEGG organism pathway
Organism: Pyrus x bretschneideri (Chinese white pear) (Eukaryotes > Plants > Eudicots > Rose family)
Genes are placed on KEGG's reference pathway by orthology. The organism may not use every step.

[Reaction sequence 1 (genes listed for only part of it)]
Step 1: Geranylgeranyl diphosphate => Prephytoene diphosphate. 2 Geranylgeranyl diphosphate <=> Diphosphate + Prephytoene diphosphate (R02065, EC 2.5.1.32). Catalysed by 15-cis-phytoene synthase: 103933882, 103947408, 103954085, 103964329, 103965679.
Step 2: Prephytoene diphosphate => 15-cis-Phytoene. Prephytoene diphosphate <=> Diphosphate + 15-cis-Phytoene (R04218, EC 2.5.1.32). Catalysed by 15-cis-phytoene synthase: 103933882, 103947408, 103954085, 103964329, 103965679.
Step 3: 15-cis-Phytoene => 15,9'-dicis-Phytofluene. 15-cis-Phytoene + Plastoquinone <=> 15,9'-dicis-Phytofluene + Plastoquinol (R09653, EC 1.3.5.5). Catalysed by 15-cis-phytoene desaturase: 103960366.
Step 4: 15,9'-dicis-Phytofluene => 9,15,9'-tricis-zeta-Carotene. 15,9'-dicis-Phytofluene + Plastoquinone <=> 9,15,9'-tricis-zeta-Carotene + Plastoquinol (R09654, EC 1.3.5.5). Catalysed by 15-cis-phytoene desaturase: 103960366.
Step 5: 9,15,9'-tricis-zeta-Carotene <=> 9,9'-dicis-zeta-Carotene (R09655, EC 5.2.1.12). Catalysed by zeta-carotene isomerase: 103960405.
Step 6: 9,9'-dicis-zeta-Carotene => 7,9,9'-tricis-Neurosporene. 9,9'-dicis-zeta-Carotene + Quinone <=> 7,9,9'-tricis-Neurosporene + Hydroquinone (R09656, EC 1.3.5.6). Catalysed by zeta-carotene desaturase: 103954429.
Step 7: 7,9,9'-tricis-Neurosporene => 7,9,7',9'-tetracis-Lycopene. 7,9,9'-tricis-Neurosporene + Quinone <=> 7,9,7',9'-tetracis-Lycopene + Hydroquinone (R09658, EC 1.3.5.6). Catalysed by zeta-carotene desaturase: 103954429.
Step 8: 7,9,7',9'-tetracis-Lycopene <=> Lycopene (R07512, EC 5.2.1.13). Catalysed by prolycopene isomerase: 103940205.
Step 9: From the product of step 2: 15-cis-Phytoene => all-trans-Phytofluene. Reaction R09692. No gene is listed for this step.
Step 10: all-trans-Phytofluene => all-trans-zeta-Carotene. all-trans-Phytofluene + Acceptor <=> all-trans-zeta-Carotene + Reduced acceptor (R04787, EC 1.3.5.5). Catalysed by 15-cis-phytoene desaturase: 103960366.
Step 11: all-trans-zeta-Carotene => all-trans-Neurosporene. all-trans-zeta-Carotene + Reduced acceptor + Oxygen <=> all-trans-Neurosporene + 2 H2O + Acceptor (R04798, EC 1.3.5.6). Catalysed by zeta-carotene desaturase: 103954429.
Step 12: all-trans-Neurosporene => Lycopene. all-trans-Neurosporene + Reduced acceptor + Oxygen <=> Lycopene + Acceptor + 2 H2O (R04800, EC 1.3.5.6). Catalysed by zeta-carotene desaturase: 103954429.

[Reaction sequence 2]
Step 1: 9'-cis-Neoxanthin => Xanthoxin. 9'-cis-Neoxanthin + Oxygen <=> Xanthoxin + C25-Allenic-apo-aldehyde (R06952, EC 1.13.11.51). Catalysed by 9-cis-epoxycarotenoid dioxygenase: 103938475, 103945979, 103951286, 103953513, 103954827, 103954831, 103955326, 103955327, 103957334, 103965230.
Step 2: New starting compound: 9-cis-Violaxanthin => Xanthoxin. 9-cis-Violaxanthin + Oxygen <=> Xanthoxin + C25-Epoxy-apo-aldehyde (R06953, EC 1.13.11.51). Catalysed by 9-cis-epoxycarotenoid dioxygenase: 103938475, 103945979, 103951286, 103953513, 103954827, 103954831, 103955326, 103955327, 103957334, 103965230.
Step 3: Xanthoxin => Abscisic aldehyde. Xanthoxin + NAD+ <=> Abscisic aldehyde + NADH + H+ (R06954, EC 1.1.1.288). Catalysed by xanthoxin dehydrogenase: 103945571, 103957656, 103957657.
Step 4: Abscisic aldehyde => Abscisate. Abscisic aldehyde + H2O + Oxygen <=> Abscisate + Hydrogen peroxide (R06957, EC 1.2.3.14). Catalysed by abscisic-aldehyde oxidase: 103929079, 103937039, 103937985, 103958137.

[Reaction sequence 3]
Step 1: Lycopene <=> delta-Carotene (R06963, EC 5.5.1.18). Catalysed by lycopene epsilon-cyclase: 103951887.
Step 2: delta-Carotene <=> alpha-Carotene (R06962, EC 5.5.1.19). Catalysed by lycopene beta-cyclase: 103933980.
Step 3: alpha-Carotene => Zeinoxanthin. alpha-Carotene + 2 Reduced ferredoxin + H+ + Oxygen <=> Zeinoxanthin + 2 Oxidized ferredoxin + H2O (R07530, EC 1.14.15.24, 1.14.-.-). Catalysed by beta-carotene 3-hydroxylase: 103953392, 103958212, 103964324, 103966138, 103966173; beta-ring hydroxylase: 103930371, 103938529.
Step 4: Zeinoxanthin => Lutein. Zeinoxanthin + [Reduced NADPH---hemoprotein reductase] + Oxygen <=> Lutein + [Oxidized NADPH---hemoprotein reductase] + H2O (R07531, EC 1.14.14.158). Catalysed by carotenoid epsilon hydroxylase: 103933149, 103964559.

[Reaction sequence 4]
Step 1: Violaxanthin => Antheraxanthin. Violaxanthin + Ascorbate <=> Antheraxanthin + Dehydroascorbate + H2O (R07178, EC 1.23.5.1). Catalysed by violaxanthin de-epoxidase: 103968091.
Step 2: Antheraxanthin => Zeaxanthin. Antheraxanthin + Ascorbate <=> Zeaxanthin + Dehydroascorbate + H2O (R07179, EC 1.23.5.1). Catalysed by violaxanthin de-epoxidase: 103968091.
Step 3: Zeaxanthin => Antheraxanthin. Zeaxanthin + 2 Reduced ferredoxin + 2 H+ + Oxygen <=> Antheraxanthin + 2 Oxidized ferredoxin + H2O (R06946, EC 1.14.15.21). Catalysed by zeaxanthin epoxidase: 103935128, 103937745, 103945929, 103947190, 103956812.
Step 4: Antheraxanthin => Violaxanthin. Antheraxanthin + 2 Reduced ferredoxin + 2 H+ + Oxygen <=> Violaxanthin + 2 Oxidized ferredoxin + H2O (R06947, EC 1.14.15.21). Catalysed by zeaxanthin epoxidase: 103935128, 103937745, 103945929, 103947190, 103956812.

[Reaction sequence 5]
Step 1: Lycopene <=> gamma-Carotene (R05341, EC 5.5.1.19). Catalysed by lycopene beta-cyclase: 103933980.
Step 2: gamma-Carotene <=> beta-Carotene (R03824, EC 5.5.1.19). Catalysed by lycopene beta-cyclase: 103933980.
Step 3: beta-Carotene => beta-Cryptoxanthin. beta-Carotene + 2 Reduced ferredoxin + H+ + Oxygen <=> beta-Cryptoxanthin + 2 Oxidized ferredoxin + H2O (R07558, EC 1.14.15.24, 1.14.-.-). Catalysed by beta-carotene 3-hydroxylase: 103953392, 103958212, 103964324, 103966138, 103966173; beta-ring hydroxylase: 103930371, 103938529.
Step 4: beta-Cryptoxanthin => Zeaxanthin. beta-Cryptoxanthin + 2 Reduced ferredoxin + H+ + Oxygen <=> Zeaxanthin + 2 Oxidized ferredoxin + H2O (R07559, EC 1.14.15.24, 1.14.-.-). Catalysed by beta-carotene 3-hydroxylase: 103953392, 103958212, 103964324, 103966138, 103966173; beta-ring hydroxylase: 103930371, 103938529.

[Further reactions]
  Canthaxanthin => Phoenicoxanthin. Canthaxanthin + 2 Reduced ferredoxin + H+ + Oxygen <=> Phoenicoxanthin + 2 Oxidized ferredoxin + H2O (R07568, EC 1.14.15.24). Catalysed by beta-carotene 3-hydroxylase: 103953392, 103958212, 103964324, 103966138, 103966173.
  Phoenicoxanthin => Astaxanthin. Phoenicoxanthin + 2 Reduced ferredoxin + H+ + Oxygen <=> Astaxanthin + 2 Oxidized ferredoxin + H2O (R07572, EC 1.14.15.24). Catalysed by beta-carotene 3-hydroxylase: 103953392, 103958212, 103964324, 103966138, 103966173.
  Prephytoene diphosphate => 15-cis-Phytoene. Prephytoene diphosphate <=> all-trans-Phytoene + Diphosphate (R07270, EC 2.5.1.32). Catalysed by 15-cis-phytoene synthase: 103933882, 103947408, 103954085, 103964329, 103965679.
  15-cis-Phytoene => all-trans-Phytofluene. all-trans-Phytoene + Acceptor <=> all-trans-Phytofluene + Reduced acceptor (R04786, EC 1.3.5.5). Catalysed by 15-cis-phytoene desaturase: 103960366.
  all-trans-Neurosporene <=> beta-Zeacarotene (R04801, EC 5.5.1.19). Catalysed by lycopene beta-cyclase: 103933980.
  beta-Zeacarotene <=> 7,8-Dihydro-beta-carotene (R07856, EC 5.5.1.19). Catalysed by lycopene beta-cyclase: 103933980.
  Abscisate => 8'-Hydroxyabscisate. Abscisate + [Reduced NADPH---hemoprotein reductase] + Oxygen <=> 8'-Hydroxyabscisate + [Oxidized NADPH---hemoprotein reductase] + H2O (R07202, EC 1.14.14.137). Catalysed by (+)-abscisic acid 8'-hydroxylase: 103931125, 103941040, 103950115, 103954279, 103955532, 103957649.
  delta-Carotene <=> epsilon-Carotene (R07840, EC 5.5.1.18). Catalysed by lycopene epsilon-cyclase: 103951887.
  alpha-Carotene => alpha-Cryptoxanthin. alpha-Carotene + [Reduced NADPH---hemoprotein reductase] + Oxygen <=> alpha-Cryptoxanthin + [Oxidized NADPH---hemoprotein reductase] + H2O (R07850, EC 1.14.14.158). Catalysed by carotenoid epsilon hydroxylase: 103933149, 103964559.
  alpha-Cryptoxanthin => Lutein. alpha-Cryptoxanthin + 2 Reduced ferredoxin + H+ + Oxygen <=> Lutein + 2 Oxidized ferredoxin + H2O (R07851, EC 1.14.15.24). Catalysed by beta-carotene 3-hydroxylase: 103953392, 103958212, 103964324, 103966138, 103966173.
  beta-Carotene <=> 9-cis-beta-Carotene (R10282, EC 5.2.1.14). Catalysed by beta-carotene isomerase: 103960077.
  9-cis-beta-Carotene => 9-cis-10'-Apo-beta-carotenal. 9-cis-beta-Carotene + Oxygen <=> 9-cis-10'-Apo-beta-carotenal + beta-Ionone (R10557, EC 1.13.11.68). Catalysed by 9-cis-beta-carotene 9',10'-cleaving dioxygenase: 103962245.
  9-cis-10'-Apo-beta-carotenal => Carlactone. 9-cis-10'-Apo-beta-carotenal + 2 Oxygen <=> Carlactone + (2E,4E,6E)-7-Hydroxy-4-methylhepta-2,4,6-trienal (R10558, EC 1.13.11.69). Catalysed by carlactone synthase / all-trans-10'-apo-beta-carotenal 13,14-cleaving dioxygenase: 103957092.
  Carlactone <=> (11R)-Carlactonoic acid (R13560). Catalysed by carlactone C-19 oxidase: 103932790, 103932792, 103952281, 103952289.
  (11R)-Carlactonoic acid => (11R)-Methyl carlactonoate. (11R)-Carlactonoic acid + S-Adenosyl-L-methionine <=> (11R)-Methyl carlactonoate + S-Adenosyl-L-homocysteine (R13561, EC 2.1.1.-). Catalysed by carlactonoate methyltransferase: 103932794.
  (11R)-Methyl carlactonoate => (11R)-Hydroxymethyl carlactonoate. (11R)-Methyl carlactonoate + 2-Oxoglutarate + Oxygen <=> (11R)-Hydroxymethyl carlactonoate + Succinate + CO2 (R13562, EC 1.14.11.-). Catalysed by methylcarlactonoate oxidoreductase: 103932019, 103943637, 103958578.
  Echinenone => 3'-Hydroxyechinenone. Echinenone + 2 Reduced ferredoxin + H+ + Oxygen <=> 3'-Hydroxyechinenone + 2 Oxidized ferredoxin + H2O (R07561, EC 1.14.15.24). Catalysed by beta-carotene 3-hydroxylase: 103953392, 103958212, 103964324, 103966138, 103966173.
  3'-Hydroxyechinenone => Adonixanthin. 3'-Hydroxyechinenone + 2 Reduced ferredoxin + H+ + Oxygen <=> Adonixanthin + 2 Oxidized ferredoxin + H2O (R07569, EC 1.14.15.24). Catalysed by beta-carotene 3-hydroxylase: 103953392, 103958212, 103964324, 103966138, 103966173.
  Echinenone => 3-Hydroxyechinenone. Echinenone + 2 Reduced ferredoxin + H+ + Oxygen <=> 3-Hydroxyechinenone + 2 Oxidized ferredoxin + H2O (R07562, EC 1.14.15.24). Catalysed by beta-carotene 3-hydroxylase: 103953392, 103958212, 103964324, 103966138, 103966173.
  3-Hydroxyechinenone => Adonixanthin. 3-Hydroxyechinenone + 2 Reduced ferredoxin + H+ + Oxygen <=> Adonixanthin + 2 Oxidized ferredoxin + H2O (R07570, EC 1.14.15.24). Catalysed by beta-carotene 3-hydroxylase: 103953392, 103958212, 103964324, 103966138, 103966173.
  Violaxanthin <=> Capsorubin (R07320, EC 5.3.99.8). Catalysed by capsanthin/capsorubin synthase: 103963848, 103966386.
  Antheraxanthin <=> Capsanthin (R07321, EC 5.3.99.8). Catalysed by capsanthin/capsorubin synthase: 103963848, 103966386.

[Compounds on the reference map, across all species]
Geranylgeranyl diphosphate; trans,trans-Farnesyl diphosphate; beta-Carotene; Prephytoene diphosphate; Presqualene diphosphate; all-trans-Phytoene; all-trans-Phytofluene; 15-cis-Phytoene; all-trans-zeta-Carotene; all-trans-Neurosporene; Lycopene; alpha-Carotene; beta-Zeacarotene; gamma-Carotene; Abscisate; Zeaxanthin; Antheraxanthin; Astaxanthin; Canthaxanthin; Capsanthin; Capsorubin; delta-Carotene; Zeinoxanthin; beta-Cryptoxanthin; Echinenone; Lutein; Neoxanthin; Neurosporaxanthin; Torulene; Violaxanthin; Strigol; Phaseic acid; 9'-cis-Neoxanthin; 9-cis-Violaxanthin; Xanthoxin; Xanthoxic acid; Abscisic aldehyde; Abscisic alcohol; 8'-Hydroxyabscisate; 9,9'-dicis-zeta-Carotene; 7,9,7',9'-tetracis-Lycopene; 1'-Hydroxy-gamma-carotene; 1'-Hydroxytorulene; 1'-Hydroxy-gamma-carotene glucoside; 1'-Hydroxy-gamma-carotene glucoside ester; 3,4-Dehydrolycopene; 3,4-Dehydrorhodopin; Anhydrorhodovibrin; Rhodovibrin; Hydroxyspirilloxanthin; Spirilloxanthin; 2-Ketospirilloxanthin; 2,2'-Diketospirilloxanthin; 3,4-Dihydroanhydrorhodovibrin; 3',4'-Dihydrorhodovibrin; 3,4,3',4'-Tetrahydrospirilloxanthin; Chloroxanthin; 3,4-Dihydrospheroidene; Demethylspheroidene; Spheroidene; Hydroxyspheroidene; Spheroidenone; Hydroxyspheroidenone; Chlorobactene; Hydroxychlorobactene; Hydroxychlorobactene glucoside; Hydroxychlorobactene glucoside ester; (2'S)-Deoxymyxol 2'-(2,4-di-O-methyl-alpha-L-fucoside); (3R,2'S)-Myxol 2'-(2,4-di-O-methyl-alpha-L-fucoside); (2'S)-Deoxymyxol 2'-alpha-L-fucoside; (3R,2'S)-Myxol 2'-alpha-L-fucoside; (3S,2'S)-4-Ketomyxol 2'-alpha-L-fucoside; Isorenieratene; 3'-Hydroxyechinenone; 3-Hydroxyechinenone; Phoenicoxanthin; Adonixanthin; Zeaxanthin diglucoside; Abscisic acid glucose ester; Dihydrophaseic acid; alpha-Cryptoxanthin; Thermocryptoxanthin; Thermozeaxanthin; Thermobiszeaxanthin; 4,4'-Diapophytoene; 4,4'-Diaponeurosporene; 4,4'-Diaponeurosporenic acid; Glucosyl-4,4'-diaponeurosporenoate; Staphyloxanthin; Rhodopinal; Rhodopinal glucoside; (2S,2'S)-Oscillol; (2S,2'S)-Oscillol 2,2'-di(alpha-L-fucoside); epsilon-Carotene; R.g.-Keto I; R.g.-Keto III; Thiothece-474; Okenone; Caloxanthin; Nostoxanthin; 7,8-Dihydro-beta-carotene; beta-Isorenieratene; Astaxanthin diester; Strigolactone ABC-rings; 5-Deoxystrigol; 7,9,9'-tricis-Neurosporene; 9,15,9'-tricis-zeta-Carotene; 15,9'-dicis-Phytofluene; 1-Hydroxy-1,2-dihydrolycopene; 4,4'-Diapolycopene; 4,4'-Diapolycopenedial; 4,4'-Diaponeurosporen-4-al; 4'-Apo-beta,psi-caroten-4'-al; 9-cis-beta-Carotene; 9-cis-10'-Apo-beta-carotenal; Carlactone; 4,4'-Diapolycopene-4,4'-dioate; Dihydroisopentenyldehydrorhodopin; Isopentenyldehydrorhodopin; Dihydrobisanhydrobacterioruberin; 1'-Hydroxy-1',2'-dihydro-beta,psi-caroten-4'-one; Bisanhydrobacterioruberin; Monoanhydrobacterioruberin; Bacterioruberin; Sorgomol; (11R)-Carlactonoic acid; (11R)-Methyl carlactonoate; (11R)-Hydroxymethyl carlactonoate

Name of this pathway: Carotenoid biosynthesis - Pyrus x bretschneideri (Chinese white pear)
KEGG pathway pxb00906
Class: Metabolism > Metabolism of terpenoids and polyketides

[Modules complete in this genome]
  Abscisic acid biosynthesis, plants, 9'-cis-neoxanthin/9-cis-violaxanthin => abscisic acid (M00372)
  Lycopene biosynthesis, geranylgeranyl-PP => lycopene (M00097)
  Lutein biosynthesis, plants, lycopene => lutein (M01040)
  Xanthophyll cycle (M01046)
  Zeaxanthin biosynthesis, lycopene => beta-carotene => zeaxanthin (M01045)

[Related pathways]
  Terpenoid backbone biosynthesis
